Ubiquinone biosynthesis in Photobacterium halotolerans

Class: Cofactor biosynthesis. Proteins placed by automatic annotation (unreviewed entries).

Member: 4-hydroxybenzoate polyprenyltransferase (EC 2.5.1.39). Genes: ubiA (KY46_09645, A0A0F5VDF1)
  all-trans-octaprenyl diphosphate + 4-hydroxybenzoate = 4-hydroxy-3-(all-trans-octaprenyl)benzoate + diphosphate [RHEA:27782]
Member: 2-methoxy-6-polyprenyl-1,4-benzoquinol methylase (EC 2.1.1.201); demethylmenaquinone methyltransferase (EC 2.1.1.163). Genes: ubiE (KY46_17015, A0A0F5V8Z6)
  a 2-methoxy-6-(all-trans-polyprenyl)benzene-1,4-diol + S-adenosyl-L-methionine = a 5-methoxy-2-methyl-3-(all-trans-polyprenyl)benzene-1,4-diol + S-adenosyl-L-homocysteine + H(+) [RHEA:28286]
  a 2-demethylmenaquinol + S-adenosyl-L-methionine = a menaquinol + S-adenosyl-L-homocysteine + H(+) [RHEA:42640]
Member: 4-hydroxy-3-polyprenylbenzoate decarboxylase (EC 4.1.1.98). Genes: ubiD (KY46_09840, A0A0F5VDM7)
  a 4-hydroxy-3-(all-trans-polyprenyl)benzoate + H(+) = a 2-(all-trans-polyprenyl)phenol + CO2 [RHEA:41680]
Member: 3-demethylubiquinol 3-O-methyltransferase (EC 2.1.1.64); 2-polyprenyl-6-hydroxyphenol methylase (EC 2.1.1.222). Genes: ubiG (KY46_05770, A0A0F5VEN0)
  a 3-demethylubiquinol + S-adenosyl-L-methionine = a ubiquinol + S-adenosyl-L-homocysteine + H(+) [RHEA:44380]
  a 3-(all-trans-polyprenyl)benzene-1,2-diol + S-adenosyl-L-methionine = a 2-methoxy-6-(all-trans-polyprenyl)phenol + S-adenosyl-L-homocysteine + H(+) [RHEA:31411]
Other members. Genes: ubiK (KY46_21285, A0A0F5V743), KY46_19470 (A0A0F5V7Q7), KY46_19475 (A0A0F5V8X8), ubiB (KY46_17025, A0A0F5V9A1), ubiF (KY46_15615, A0A0F5VA40), ubiJ (KY46_17020, A0A0F5VA60), ubiV (KY46_02190, A0A0F5VHJ2), ubiT (KY46_02175, A0A0F5VHV0), ubiU (KY46_02185, A0A0F5VJH3)
